A KEGG organism pathway
Organism: Pseudoalteromonas shioyasakiensis (Prokaryotes > Bacteria > other Gammaproteobacteria > Pseudoalteromonas)
Genes are placed on KEGG's reference pathway by orthology. The organism may not use every step.

Reaction sequence 1 (genes listed for only part of it)
Step 1: D-Erythrose 4-phosphate <=> 4-Phospho-D-erythronate. Reaction R01825. No gene is listed for this step.
Step 2: 4-Phospho-D-erythronate <=> 2-Oxo-3-hydroxy-4-phosphobutanoate. 4-Phospho-D-erythronate + NAD+ <=> 2-Oxo-3-hydroxy-4-phosphobutanoate + NADH + H+ (R04210, EC 1.1.1.290). Catalysed by erythronate-4-phosphate dehydrogenase: KQ246_08080.
Step 3: 2-Oxo-3-hydroxy-4-phosphobutanoate <=> O-Phospho-4-hydroxy-L-threonine. O-Phospho-4-hydroxy-L-threonine + 2-Oxoglutarate <=> 2-Oxo-3-hydroxy-4-phosphobutanoate + L-Glutamate (R05085, EC 2.6.1.52). Catalysed by phosphoserine aminotransferase: serC (KQ246_05930).
Step 4: O-Phospho-4-hydroxy-L-threonine => 2-Amino-3-oxo-4-phosphonooxybutyrate. O-Phospho-4-hydroxy-L-threonine + NAD+ <=> 2-Amino-3-oxo-4-phosphonooxybutyrate + NADH + H+ (R05681, EC 1.1.1.262). Catalysed by 4-hydroxythreonine-4-phosphate dehydrogenase: pdxA (KQ246_00015).
Step 5: 2-Amino-3-oxo-4-phosphonooxybutyrate => 3-Amino-2-oxopropyl phosphate. 2-Amino-3-oxo-4-phosphonooxybutyrate <=> 3-Amino-2-oxopropyl phosphate + CO2 (R07406, EC 1.1.1.262). Catalysed by 4-hydroxythreonine-4-phosphate dehydrogenase: pdxA.
Step 6: 3-Amino-2-oxopropyl phosphate => Pyridoxine phosphate. 3-Amino-2-oxopropyl phosphate + 1-Deoxy-D-xylulose 5-phosphate <=> Pyridoxine phosphate + Orthophosphate + 2 H2O (R05838, EC 2.6.99.2). Catalysed by pyridoxine 5-phosphate synthase: pdxJ (KQ246_01590).
Step 7: Pyridoxine phosphate => Pyridoxal phosphate. Pyridoxine phosphate + Oxygen <=> Hydrogen peroxide + Pyridoxal phosphate (R00278, EC 1.4.3.5). Catalysed by pyridoxamine 5'-phosphate oxidase: pdxH (KQ246_10440).

Further reactions
* Pyridoxine <=> Pyridoxal. Pyridoxine + Oxygen <=> Pyridoxal + Hydrogen peroxide (R01711, EC 1.4.3.5). Catalysed by pyridoxamine 5'-phosphate oxidase: pdxH.
* Pyridoxamine phosphate => Pyridoxal phosphate. Pyridoxamine phosphate + H2O + Oxygen <=> Pyridoxal phosphate + Ammonia + Hydrogen peroxide (R00277, EC 1.4.3.5). Catalysed by pyridoxamine 5'-phosphate oxidase: pdxH.
* Pyridoxamine <=> Pyridoxal. Pyridoxamine + H2O + Oxygen <=> Pyridoxal + Ammonia + Hydrogen peroxide (R01710, EC 1.4.3.5). Catalysed by pyridoxamine 5'-phosphate oxidase: pdxH.

This pathway is Vitamin B6 metabolism - Pseudoalteromonas shioyasakiensis.
KEGG pathway psho00750
Class: Metabolism > Metabolism of cofactors and vitamins
